One subsystem of EMBL GEMs Luteimonas huabeiensis HB2, a genome-scale metabolic model of Luteimonas huabeiensis HB2: 25 reactions and 17 genes.
The model file names no subsystems; reactions are grouped by the subsystem or pathway that their identifiers have in BiGG, VMH, KEGG or MetaCyc, so a group may be only a fragment of its pathway.

1. Murein D,D-endopeptidase (murein4px4px4p) (periplasm)
   H2O + Three disacharide linked murein units (tetrapeptide crosslinked tetrapeptide (A2pm->D-ala) & tetrapeptide corsslinked tetrapeptide (A2pm->D-ala)) (middle of chain) => Three disacharide linked murein units (tetrapeptide crosslinked tetrapeptide (A2pm->D-ala), one uncrosslinked tetrapaptide) (middle of chain)  (periplasm)

2. Murein lytic transglycosylase (murein4px4p4p) (periplasm)
   Three disacharide linked murein units (tetrapeptide crosslinked tetrapeptide (A2pm->D-ala), one uncrosslinked tetrapaptide) (middle of chain) => N-Acetyl-D-glucosamine(anhydrous)N-Acetylmuramyl-tetrapeptide + Two disacharide linked murein units, tetrapeptide corsslinked tetrapeptide (A2pm->D-ala) (middle of chain)  (periplasm)
   Genes: WP_024889030.1 or WP_024891140.1 or WP_052338359.1 or WP_081770264.1

3. N-Acetyl-D-glucosamine(anhydrous)N-Acetylmuramyl-tetrapeptide amidase (periplasm)
   N-Acetyl-D-glucosamine(anhydrous)N-Acetylmuramyl-tetrapeptide + H2O => L-alanine-D-glutamate-meso-2,6-diaminoheptanedioate-D-alanine + N-Acetyl-D-glucosamine(anhydrous)N-Acetylmuramic acid  (periplasm)
   Genes: WP_024890150.1 or WP_081770277.1

4. GlcNAc-anhMurNAc transport in via proton symport (periplasm)
   N-Acetyl-D-glucosamine(anhydrous)N-Acetylmuramic acid [periplasm] + H+ [periplasm] => N-Acetyl-D-glucosamine(anhydrous)N-Acetylmuramic acid [cytosol] + H+ [cytosol]
   Genes: WP_024888895.1

5. N-Acetyl-D-glucosamine(anhydrous)N-Acetylmuramyl beta -1,4-N-acetylglucosaminidase
   N-Acetyl-D-glucosamine(anhydrous)N-Acetylmuramic acid + H2O => N-Acetyl-D-glucosamine + 1,6-anhydrous-N-Acetylmuramate  (cytosol)
   Genes: WP_024891085.1

6. N-acetylglucosamine kinase, EC 2.7.1.59
   N-Acetyl-D-glucosamine + ATP => N-Acetyl-D-glucosamine 6-phosphate + ADP + H+  (cytosol)

7. 1,6-anhydrous-N-Acetylmuramate kinase
   1,6-anhydrous-N-Acetylmuramate + ATP + H2O => N-acetylmuramate 6-phosphate + ADP + H+  (cytosol)
   Genes: WP_024891883.1

8. GlcNAc-anhMurNAc tetrapeptide transport in via proton symport (periplasm)
   N-Acetyl-D-glucosamine(anhydrous)N-Acetylmuramyl-tetrapeptide [periplasm] + H+ [periplasm] => N-Acetyl-D-glucosamine(anhydrous)N-Acetylmuramyl-tetrapeptide [cytosol] + H+ [cytosol]
   Genes: WP_024888895.1

9. N-Acetyl-D-glucosamine(anhydrous)N-Acetylmuramyl-tetrapeptide amidase
   N-Acetyl-D-glucosamine(anhydrous)N-Acetylmuramyl-tetrapeptide + H2O => L-alanine-D-glutamate-meso-2,6-diaminoheptanedioate-D-alanine + N-Acetyl-D-glucosamine(anhydrous)N-Acetylmuramic acid  (cytosol)
   Genes: WP_081770277.1

10. UDP-N-acetylmuramate:L-alanyl-gamma-D-glutamyl-meso-diaminopimelate-D-alanine ligase
   L-alanine-D-glutamate-meso-2,6-diaminoheptanedioate-D-alanine + ATP + UDP-N-acetylmuramate => ADP + H+ + Phosphate + UDP-N-acetylmuramoyl-L-alanyl-D-gamma-glutamyl-meso-2,6-diaminopimelate-D-alanine  (cytosol)
   Genes: WP_052338348.1

11. UDP-N-acetylmuramoyl-L-alanyl-D-gamma-glutamyl-meso-2,6-diaminopimelate-D-alanine L,D-carboxypeptidase
   H2O + UDP-N-acetylmuramoyl-L-alanyl-D-gamma-glutamyl-meso-2,6-diaminopimelate-D-alanine => D-Alanine + UDP-N-acetylmuramoyl-L-alanyl-D-gamma-glutamyl-meso-2,6-diaminopimelate  (cytosol)

12. N-Acetyl-D-glucosamine(anhydrous)N-Acetylmuramyl-tetrapeptide beta -1,4-N-acetylglucosaminidase
   N-Acetyl-D-glucosamine(anhydrous)N-Acetylmuramyl-tetrapeptide + H2O => N-Acetyl-D-glucosamine + 1,6-anhydrous-N-Acetylmuramyl-tetrapeptide  (cytosol)
   Genes: WP_024891085.1

13. Anhydrous-N-Acetylmuramyl-tetrapeptide amidase
   1,6-anhydrous-N-Acetylmuramyl-tetrapeptide + H2O => L-alanine-D-glutamate-meso-2,6-diaminoheptanedioate-D-alanine + 1,6-anhydrous-N-Acetylmuramate  (cytosol)
   Genes: WP_081770277.1

14. Murein D,D-endopeptidase (murein4px4p) (periplasm)
   H2O + Two disacharide linked murein units, tetrapeptide corsslinked tetrapeptide (A2pm->D-ala) (middle of chain) => Two linked disacharide tetrapeptide murein units (uncrosslinked, middle of chain)  (periplasm)

15. Murein lytic transglycosylase (murein4p4p) (periplasm)
   Two linked disacharide tetrapeptide murein units (uncrosslinked, middle of chain) => 2 N-Acetyl-D-glucosamine(anhydrous)N-Acetylmuramyl-tetrapeptide  (periplasm)
   Genes: WP_024889030.1 or WP_024891140.1 or WP_052338359.1 or WP_081770264.1

16. Murein L,D-endopeptidase (murein3px3p) (periplasm)
   H2O + Two disacharide linked murein units, tripeptide crosslinked tripeptide (A2pm->A2pm) (middle of chain) => Two linked disacharide tripeptide murein units (uncrosslinked, middle of chain)  (periplasm)
   Genes: WP_024888739.1 or WP_024888823.1 or WP_024889449.1 or WP_024889829.1 or WP_024890898.1 or WP_024891875.1 or WP_043690583.1

17. Murein lytic transglycosylase (murein3p3p) (periplasm)
   Two linked disacharide tripeptide murein units (uncrosslinked, middle of chain) => 2 N-Acetyl-D-glucosamine(anhydrous)N-Acetylmuramyl-tripeptide  (periplasm)
   Genes: WP_024889030.1 or WP_024891140.1 or WP_052338359.1 or WP_081770264.1

18. N-Acetyl-D-glucosamine(anhydrous)N-Acetylmuramyl-tripeptide amidase (periplasm)
   N-Acetyl-D-glucosamine(anhydrous)N-Acetylmuramyl-tripeptide + H2O => L-alanine-D-glutamate-meso-2,6-diaminoheptanedioate + N-Acetyl-D-glucosamine(anhydrous)N-Acetylmuramic acid  (periplasm)
   Genes: WP_024890150.1 or WP_081770277.1

19. GlcNAc-anhMurNAc tripeptide transport in via proton symport (periplasm)
   N-Acetyl-D-glucosamine(anhydrous)N-Acetylmuramyl-tripeptide [periplasm] + H+ [periplasm] => N-Acetyl-D-glucosamine(anhydrous)N-Acetylmuramyl-tripeptide [cytosol] + H+ [cytosol]
   Genes: WP_024888895.1

20. N-Acetyl-D-glucosamine(anhydrous)N-Acetylmuramyl-tripeptide amidase
   N-Acetyl-D-glucosamine(anhydrous)N-Acetylmuramyl-tripeptide + H2O => L-alanine-D-glutamate-meso-2,6-diaminoheptanedioate + N-Acetyl-D-glucosamine(anhydrous)N-Acetylmuramic acid  (cytosol)
   Genes: WP_081770277.1

21. UDP-N-acetylmuramate:L-alanyl-gamma-D-glutamyl-meso-diaminopimelate ligase
   L-alanine-D-glutamate-meso-2,6-diaminoheptanedioate + ATP + UDP-N-acetylmuramate => ADP + H+ + Phosphate + UDP-N-acetylmuramoyl-L-alanyl-D-gamma-glutamyl-meso-2,6-diaminopimelate  (cytosol)
   Genes: WP_052338348.1

22. N-Acetyl-D-glucosamine(anhydrous)N-Acetylmuramyl-tripeptide beta -1,4-N-acetylglucosaminidase
   N-Acetyl-D-glucosamine(anhydrous)N-Acetylmuramyl-tripeptide + H2O => N-Acetyl-D-glucosamine + 1,6-anhydrous-N-Acetylmuramyl-tripeptide  (cytosol)
   Genes: WP_024891085.1

23. Anhydrous-N-Acetylmuramyl-tripeptide amidase
   1,6-anhydrous-N-Acetylmuramyl-tripeptide + H2O => L-alanine-D-glutamate-meso-2,6-diaminoheptanedioate + 1,6-anhydrous-N-Acetylmuramate  (cytosol)
   Genes: WP_081770277.1

24. Murein L,D-endopeptidase (murein5px3p) (periplasm)
   H2O + Two disacharide linked murein units, pentapeptide corsslinked tripeptide (A2pm->A2pm) (middle of chain) => Two linked disacharide pentapeptide and tripeptide murein units (uncrosslinked, middle of chain)  (periplasm)
   Genes: WP_024888739.1 or WP_024888823.1 or WP_024889449.1 or WP_024889829.1 or WP_024890898.1 or WP_024891875.1 or WP_043690583.1

25. Murein lytic transglycosylase (murein4p3p) (periplasm)
   Two linked disacharide tetrapeptide and tripeptide murein units (uncrosslinked, middle of chain) => N-Acetyl-D-glucosamine(anhydrous)N-Acetylmuramyl-tripeptide + N-Acetyl-D-glucosamine(anhydrous)N-Acetylmuramyl-tetrapeptide  (periplasm)
   Genes: WP_024889030.1 or WP_024891140.1 or WP_052338359.1 or WP_081770264.1

Genes: WP_081770277.1, WP_024890150.1, WP_024891085.1, WP_024888895.1, WP_024891883.1, WP_024888739.1, WP_024888823.1, WP_024889449.1, WP_024889829.1, WP_024890898.1, WP_024891875.1, WP_043690583.1, WP_024889030.1, WP_024891140.1, WP_052338359.1, WP_081770264.1, WP_052338348.1

Subsystem: Murein Recycling